Vitamins and Cofactor Biosynthesis in Nocardioides dokdonensis FR1436
Subsystem of EMBL GEMs Nocardioides dokdonensis FR1436, a genome-scale metabolic model of Nocardioides dokdonensis FR1436. It holds 6 reactions and 4 genes.
The model file names no subsystems; reactions are grouped by the subsystem or pathway that their identifiers have in BiGG, VMH, KEGG or MetaCyc, so a group may be only a fragment of its pathway.

1. Acyl Carrier Protein Synthase (ACPS), EC 3.6.1.-
   Coenzyme A + H2O => 2 H+ + Pantetheine 4'-phosphate + Adenosine 3',5'-bisphosphate  (cytosol)
   Genes: WP_084528053.1

2. Hydroxymethylpyrimidine kinase (CTP) (HMPK2)
   4-Amino-5-hydroxymethyl-2-methylpyrimidine + CTP => 4-Amino-2-methyl-5-phosphomethylpyrimidine + CDP + H+  (cytosol)
   Genes: WP_084528086.1

3. Hydroxymethylpyrimidine kinase (UTP) (HMPK3)
   4-Amino-5-hydroxymethyl-2-methylpyrimidine + UTP => 4-Amino-2-methyl-5-phosphomethylpyrimidine + H+ + UDP  (cytosol)
   Genes: WP_084528086.1

4. Hydroxymethylpyrimidine kinase (GTP) (HMPK4)
   4-Amino-5-hydroxymethyl-2-methylpyrimidine + GTP => 4-Amino-2-methyl-5-phosphomethylpyrimidine + GDP + H+  (cytosol)
   Genes: WP_084528086.1

5. 2C-methyl-D-erythritol 2,4 cyclodiphosphate dehydratase (MECDPDH4)
   2-C-methyl-D-erythritol 2,4-cyclodiphosphate + H+ + Ferredoxin (reduced form 4:2) => 1-hydroxy-2-methyl-2-(E)-butenyl 4-diphosphate + H2O + Ferredoxin (oxidized form 4:2)  (cytosol)
   Genes: WP_068110334.1

6. Phosphopantothenate-cysteine ligase (PPNCL), EC 6.3.2.5
   D-4'-Phosphopantothenate + CTP + L-Cysteine => N-((R)-4-Phosphopantothenoyl)-L-cysteine + CDP + H+ + Phosphate  (cytosol)
   Genes: WP_068115016.1